Heme O biosynthesis in Ramlibacter montanisoli

Class: Porphyrin-containing compound metabolism. Proteins placed by automatic annotation (unreviewed entries).

Sub-pathway: heme O from protoheme
Step 1 of 1: heme o synthase (EC 2.5.1.141). Genes: ctaB (HK415_16345, A0A849KAC6)
  heme b + (2E,6E)-farnesyl diphosphate + H2O = Fe(II)-heme o + diphosphate [RHEA:28070]
